# Secondary metabolism > terpenoids > methylerythritol phosphate (MEP) pathway

Organism: Oryza brachyantha
Source: MapMan bin assignment (PLAZA 5.0)

Secondary metabolism > terpenoids > methylerythritol phosphate (MEP) pathway > 1-deoxy-d-xylulose 5-phosphate import (2):
LOC102709010, OB12G26490

Secondary metabolism > terpenoids > methylerythritol phosphate (MEP) pathway > 1-deoxy-D-xylulose 5-phosphate synthase (DXS) (3):
LOC102700244, LOC102702847, OB07G14330

Secondary metabolism > terpenoids > methylerythritol phosphate (MEP) pathway > 1-deoxy-D-xylulose 5-phosphate reductase (DXR) (1):
LOC102707716

Secondary metabolism > terpenoids > methylerythritol phosphate (MEP) pathway > 4-diphosphocytidyl-2-C-methyl-D-erythritol synthase (1):
OB01G48560

Secondary metabolism > terpenoids > methylerythritol phosphate (MEP) pathway > 4-diphosphocytidyl-2-C-methyl-D-erythritol kinase (1):
LOC102713138

Secondary metabolism > terpenoids > methylerythritol phosphate (MEP) pathway > 2-C-methyl-D-erythritol 2,4-cyclodiphosphate synthase (1):
OB02G35230

Secondary metabolism > terpenoids > methylerythritol phosphate (MEP) pathway > 4-hydroxy-3-methylbut-2-enyl diphosphate synthase (1):
- LOC102701976 (4-hydroxy-3-methylbut-2-en-1-yl diphosphate synthase (ferredoxin), chloroplastic)

Secondary metabolism > terpenoids > methylerythritol phosphate (MEP) pathway > 4-hydroxy-3-methylbut-2-enyl diphosphate reductase (2):
OB03G40150 OB03G40140

Identifier: 9.1.2
Parent bin: Secondary metabolism > terpenoids
Child terms with annotated genes: Secondary metabolism > terpenoids > methylerythritol phosphate (MEP) pathway > 1-deoxy-d-xylulose 5-phosphate import (2); Secondary metabolism > terpenoids > methylerythritol phosphate (MEP) pathway > 1-deoxy-D-xylulose 5-phosphate synthase (DXS) (3); Secondary metabolism > terpenoids > methylerythritol phosphate (MEP) pathway > 1-deoxy-D-xylulose 5-phosphate reductase (DXR) (1); Secondary metabolism > terpenoids > methylerythritol phosphate (MEP) pathway > 4-diphosphocytidyl-2-C-methyl-D-erythritol synthase (1); Secondary metabolism > terpenoids > methylerythritol phosphate (MEP) pathway > 4-diphosphocytidyl-2-C-methyl-D-erythritol kinase (1); Secondary metabolism > terpenoids > methylerythritol phosphate (MEP) pathway > 2-C-methyl-D-erythritol 2,4-cyclodiphosphate synthase (1); Secondary metabolism > terpenoids > methylerythritol phosphate (MEP) pathway > 4-hydroxy-3-methylbut-2-enyl diphosphate synthase (1); Secondary metabolism > terpenoids > methylerythritol phosphate (MEP) pathway > 4-hydroxy-3-methylbut-2-enyl diphosphate reductase (2)
